Glycerophospholipid metabolism in Marinobacter litoralis

Class: Membrane lipid metabolism. Proteins placed by automatic annotation (unreviewed entries).

Member: glycerol-3-phosphate dehydrogenase [NAD(P)(+)] (EC 1.1.1.94); glycerol-3-phosphate dehydrogenase (NAD(+)) (EC 1.1.1.8). Genes: gpsA (DOQ08_00968, A0A3M2RM89)
  sn-glycerol 3-phosphate + NAD(+) = dihydroxyacetone phosphate + NADH + H(+) [RHEA:11092]
  sn-glycerol 3-phosphate + NADP(+) = dihydroxyacetone phosphate + NADPH + H(+) [RHEA:11096]
